Pathway: Breast cancer - Neomonachus schauinslandi (Hawaiian monk seal)
KEGG pathway nsu05224
Organism: Neomonachus schauinslandi (Hawaiian monk seal) (Eukaryotes > Animals > Mammals > Carnivora)
Projected from a reference pathway through KEGG orthologs, so not all of it need apply to this organism.
Class: Human Diseases > Cancer: specific types

Breast cancer is the leading cause of cancer death among women worldwide. The vast majority of breast cancers are carcinomas that originate from cells lining the milk-forming ducts of the mammary gland. The molecular subtypes of breast cancer, which are based on the presence or absence of hormone receptors (estrogen and progesterone subtypes) and human epidermal growth factor receptor-2 (HER2), include: hormone receptor positive and HER2 negative (luminal A subtype), hormone receptor positive and HER2 positive (luminal B subtype), hormone receptor negative and HER2 positive (HER2 positive), and hormone receptor negative and HER2 negative (basal-like or triple-negative breast cancers (TNBCs)). Hormone receptor positive breast cancers are largely driven by the estrogen/ER pathway. In HER2 positive breast tumours, HER2 activates the PI3K/AKT and the RAS/RAF/MAPK pathways, and stimulate cell growth, survival and differentiation. In patients suffering from TNBC, the deregulation of various signalling pathways (Notch and Wnt/beta-catenin), EGFR protein have been confirmed. In the case of breast cancer only 8% of all cancers are hereditary, a phenomenon linked to genetic changes in BRCA1 or BRCA2. Somatic mutations in only three genes (TP53, PIK3CA and GATA3) occurred at >10% incidence across all breast cancers.

## Interactions and regulation (reference wiring, genes placed by orthology)
* Estradiol-17beta binds the complex of NCOA1/NCOA3 + FOS/JUN/SP1 + ESR1/ESR2/110583746 [ESR1].
* ESR1/ESR2/110583746 [ESR1] induces expression of CCND1 and MYC.
* Estradiol-17beta binds ESR1/ESR2/110583746 [ESR1].
* Progesterone binds PGR.
* Estradiol-17beta binds the complex of NCOA1/NCOA3 + ESR1/ESR2/110583746 [ESR1].
* Progesterone binds the complex of PGR + NCOA1/NCOA3.
* FGF1 group (FGF1, FGF2, FGF18, FGF17, FGF6, FGF8, FGF4, FGF7, FGF5, FGF9, FGF3, FGF20, FGF16, FGF10, FGF22, FGF19, FGF21, FGF23) activates FGFR1.
* FGFR1 activates SHC1 group (SHC1, SHC2, SHC3, SHC4) and PIK3CD group (PIK3CD, PIK3CA, PIK3CB, PIK3R2, PIK3R1, 110575009 [PIK3R1_2_3]).
* SHC1 group activates GRB2.
* GRB2 activates SOS2/SOS1.
* SOS2/SOS1 activates HRAS group (HRAS, KRAS, NRAS, 123323805 [HRAS]).
* HRAS group activates ARAF/BRAF/RAF1.
* ARAF/BRAF/RAF1 activates MAP2K1/MAP2K2 by phosphorylation.
* MAP2K1/MAP2K2 activates MAPK3/MAPK1 by phosphorylation.
* PIK3CD group activates Phosphatidylinositol-3,4,5-trisphosphate.
* Phosphatidylinositol-3,4,5-trisphosphate activates AKT3/AKT2/AKT1.
* AKT3/AKT2/AKT1 indirectly activates MTOR.
* MTOR activates RPS6KB2/RPS6KB1.
* ERBB2 activates SHC1 group and PIK3CD group.
* PGR induces expression of WNT1/WNT4 and TNFSF11.
* IGF1 activates IGF1R.
* IGF1R activates SHC1 group and PIK3CD group.
* EGF activates EGFR.
* EGFR activates SHC1 group and PIK3CD group.
* TP53 has lost its interaction with CDKN1A, GADD45G/GADD45A/GADD45B, BAX, BAK1, DDB2 and POLK.
* The complex of CDK4/CDK6 + CCND1 phosphorylates RB1.
* RB1 dissociates from E2F1/E2F2/E2F3.
* JAG1/JAG2 activates NOTCH1 group (NOTCH1, NOTCH2, NOTCH3, NOTCH4).
* NOTCH1 group induces expression of ERBB2, HES1/HES5, HEYL/HEY2/HEY1 and FLT4.
* HES1/HES5 induces expression of CCND1, CDKN1A, MYC, NFKB2 and ERBB2.
* HEYL/HEY2/HEY1 induces expression of CCND1, CDKN1A, MYC, NFKB2 and ERBB2.
* KIT activates SHC1 group and PIK3CD group.
* DLL3/DLL1/DLL4 activates NOTCH1 group.
* WNT2B group (WNT2B, WNT2, WNT3, WNT4, WNT5B, WNT5A, WNT6, WNT7A, WNT7B, WNT8B, WNT8A, WNT9A, WNT9B, WNT10A, WNT10B, WNT11, WNT16, WNT1) activates the complex of LRP6/LRP5 + FZD1 group (FZD1, FZD7, FZD2, FZD3, FZD4, FZD8, FZD5, FZD6, FZD10, FZD9).
* FZD1 group activates DVL1/DVL3/DVL2.
* DVL1/DVL3/DVL2 inhibits GSK3B.
* GSK3B inhibits CTNNB1 by phosphorylation.
* GSK3B binds AXIN1/AXIN2.
* AXIN1/AXIN2 binds APC/APC2.
* CTNNB1 binds CSNK1A1.
* CTNNB1 activates TCF7 group (TCF7, TCF7L1, TCF7L2, LEF1).
* TCF7 group induces expression of MYC and CCND1.
* 123325104 [FRAT1] binds DVL1/DVL3/DVL2.

## Genes
* ESR1 (110583291): estrogen receptor isoform X1 [K08550]
* 110583746: LOW QUALITY PROTEIN: estrogen receptor-like [K08550]
* ESR2 (110590633): estrogen receptor beta isoform X1 [K08551]
* NCOA1 (110587565): nuclear receptor coactivator 1 [K09101; EC 2.3.1.48]
* NCOA3 (110579600): nuclear receptor coactivator 3 isoform X1 [K11256; EC 2.3.1.48]
* FOS (110571456): proto-oncogene c-Fos [K04379]
* JUN (110575086): transcription factor AP-1 isoform X1 [K04448]
* SP1 (110577393): transcription factor Sp1 [K04684]
* CCND1 (110576391): G1/S-specific cyclin-D1 [K04503]
* MYC (110578930): myc proto-oncogene protein [K04377]
* PGR (110570960): progesterone receptor isoform X1 [K08556]
* WNT1 (110593633): proto-oncogene Wnt-1 [K03209]
* WNT4 (110575377): protein Wnt-4 [K00408]
* TNFSF11 (110587728): tumor necrosis factor ligand superfamily member 11 [K05473]
* ERBB2 (110593180): receptor tyrosine-protein kinase erbB-2 isoform X5 [K05083; EC 2.7.10.1]
* FGF1 (110590990): fibroblast growth factor 1 isoform X1 [K18496]
* FGF2 (110573062): LOW QUALITY PROTEIN: fibroblast growth factor 2 [K18497]
* FGF18 (110588038): fibroblast growth factor 18 [K04358]
* FGF17 (110588591): fibroblast growth factor 17 isoform X1 [K04358]
* FGF6 (110581035): fibroblast growth factor 6 [K04358]
* FGF8 (110589506): LOW QUALITY PROTEIN: fibroblast growth factor 8 [K04358]
* FGF4 (110576064): fibroblast growth factor 4 [K04358]
* FGF7 (110583827): fibroblast growth factor 7 isoform X1 [K04358]
* FGF5 (110591486): fibroblast growth factor 5 isoform X1 [K04358]
* FGF9 (110570244): fibroblast growth factor 9 [K04358]
* FGF3 (110576213): fibroblast growth factor 3 [K04358]
* FGF20 (110584236): fibroblast growth factor 20 [K04358]
* FGF16 (110578384): fibroblast growth factor 16 [K04358]
* FGF10 (110586488): fibroblast growth factor 10 [K04358]
* FGF22 (110593959): fibroblast growth factor 22 isoform X2 [K04358]
* FGF19 (110576212): fibroblast growth factor 19 [K22603]
* FGF21 (110572846): LOW QUALITY PROTEIN: fibroblast growth factor 21 [K22429]
* FGF23 (110581002): fibroblast growth factor 23 [K22428]
* FGFR1 (110573154): fibroblast growth factor receptor 1 isoform X2 [K04362; EC 2.7.10.1]
* IGF1 (110578055): insulin-like growth factor I isoform X1 [K05459]
* IGF1R (110572370): insulin-like growth factor 1 receptor [K05087; EC 2.7.10.1]
* EGF (110575510): pro-epidermal growth factor isoform X1 [K04357]
* EGFR (110592687): epidermal growth factor receptor isoform X1 [K04361; EC 2.7.10.1]
* KIT (110590818): mast/stem cell growth factor receptor Kit isoform X1 [K05091; EC 2.7.10.1]
* SHC1 (110573574): SHC-transforming protein 1 isoform X1 [K06279]
* SHC2 (110594105): SHC-transforming protein 2 [K17447]
* SHC3 (110584374): SHC-transforming protein 3 [K17448]
* SHC4 (110584023): SHC-transforming protein 4 [K17449]
* GRB2 (110572604): growth factor receptor-bound protein 2 [K04364]
* SOS2 (110590530): son of sevenless homolog 2 isoform X1 [K03099]
* SOS1 (110587156): son of sevenless homolog 1 isoform X1 [K03099]
* HRAS (110582206): GTPase HRas isoform X1 [K02833]
* 123323805: GTPase HRas-like [K02833]
* KRAS (110580861): GTPase KRas isoform X1 [K07827]
* NRAS (110580342): GTPase NRas [K07828]
* ARAF (110571460): serine/threonine-protein kinase A-Raf isoform X1 [K08845; EC 2.7.11.1]
* BRAF (110582758): serine/threonine-protein kinase B-raf isoform X1 [K04365; EC 2.7.11.1]
* RAF1 (110584928): RAF proto-oncogene serine/threonine-protein kinase isoform X2 [K04366; EC 2.7.11.1]
* MAP2K1 (110584045): dual specificity mitogen-activated protein kinase kinase 1 [K04368; EC 2.7.12.2]
* MAP2K2 (110593734): dual specificity mitogen-activated protein kinase kinase 2 [K04369; EC 2.7.12.2]
* MAPK3 (110589825): mitogen-activated protein kinase 3 [K04371; EC 2.7.11.24]
* MAPK1 (110578336): mitogen-activated protein kinase 1 isoform X1 [K04371; EC 2.7.11.24]
* PIK3CD (110575119): phosphatidylinositol 4,5-bisphosphate 3-kinase catalytic subunit delta isoform isoform X1 [K00922; EC 2.7.1.153]
* PIK3CA (110582352): phosphatidylinositol 4,5-bisphosphate 3-kinase catalytic subunit alpha isoform [K00922; EC 2.7.1.153]
* PIK3CB (110570825): phosphatidylinositol 4,5-bisphosphate 3-kinase catalytic subunit beta isoform [K00922; EC 2.7.1.153]
* PIK3R2 (110574558): phosphatidylinositol 3-kinase regulatory subunit beta isoform X1 [K02649]
* 110575009: phosphoinositide-3-kinase regulatory subunit alpha/beta/delta [K02649]
* PIK3R1 (110591287): phosphatidylinositol 3-kinase regulatory subunit alpha isoform X1 [K02649]
* AKT3 (110574156): RAC-gamma serine/threonine-protein kinase [K04456; EC 2.7.11.1]
* AKT2 (110590250): RAC-beta serine/threonine-protein kinase [K04456; EC 2.7.11.1]
* AKT1 (110571694): RAC-alpha serine/threonine-protein kinase [K04456; EC 2.7.11.1]
* MTOR (110575132): serine/threonine-protein kinase mTOR isoform X1 [K07203; EC 2.7.11.1]
* RPS6KB2 (110576039): ribosomal protein S6 kinase beta-2 isoform X2 [K04688; EC 2.7.11.1]
* RPS6KB1 (110592787): ribosomal protein S6 kinase beta-1 isoform X1 [K04688; EC 2.7.11.1]
* JAG1 (110579527): protein jagged-1 [K06052]
* JAG2 (110571772): protein jagged-2 [K21635]
* DLL3 (110590204): LOW QUALITY PROTEIN: delta-like protein 3 [K06051]
* DLL1 (110583294): delta-like protein 1 [K06051]
* DLL4 (110585326): delta-like protein 4 [K06051]
* NOTCH1 (110581307): neurogenic locus notch homolog protein 1 isoform X1 [K02599]
* NOTCH2 (110580481): neurogenic locus notch homolog protein 2 isoform X2 [K20994]
* NOTCH3 (110574576): neurogenic locus notch homolog protein 3 isoform X1 [K20995]
* NOTCH4 (110586746): LOW QUALITY PROTEIN: neurogenic locus notch homolog protein 4 [K20996]
* HES1 (110582442): transcription factor HES-1 [K06054]
* HES5 (110574612): transcription factor HES-5 [K06055]
* HEYL (110574929): hairy/enhancer-of-split related with YRPW motif-like protein [K09091]
* HEY2 (110583400): hairy/enhancer-of-split related with YRPW motif protein 2 [K09091]
* HEY1 (110577754): hairy/enhancer-of-split related with YRPW motif protein 1 isoform X1 [K09091]
* FLT4 (110580280): vascular endothelial growth factor receptor 3 [K05097; EC 2.7.10.1]
* CDKN1A (110575681): cyclin-dependent kinase inhibitor 1 isoform X2 [K06625]
* NFKB2 (110589069): nuclear factor NF-kappa-B p100 subunit isoform X1 [K04469]
* WNT2B (110580388): protein Wnt-2b [K00182]
* WNT2 (110588994): protein Wnt-2 [K00182]
* WNT3 (110570451): proto-oncogene Wnt-3 isoform X1 [K00312]
* WNT5B (110580933): protein Wnt-5b [K00444]
* WNT5A (110584850): protein Wnt-5a isoform X1 [K00444]
* WNT6 (110592208): protein Wnt-6 [K00445]
* WNT7A (110584915): protein Wnt-7a [K00572]
* WNT7B (110578288): protein Wnt-7b [K00572]
* WNT8B (110589521): protein Wnt-8b [K00714]
* WNT8A (110591217): protein Wnt-8a [K00714]
* WNT9A (110584597): protein Wnt-9a [K01064]
* WNT9B (110570486): protein Wnt-9b [K01064]
* WNT10A (110591938): protein Wnt-10a isoform X1 [K01357]
* WNT10B (110593622): protein Wnt-10b [K01357]
* WNT11 (110593438): protein Wnt-11 isoform X1 [K01384]
* WNT16 (110588989): protein Wnt-16 [K01558]
* FZD1 (110579969): frizzled-1 [K02432]
* FZD7 (110591883): frizzled-7 [K02432]
* FZD2 (110573184): frizzled-2 [K02235]
* FZD3 (110588518): frizzled-3 [K02329]
* FZD4 (110577197): frizzled-4 [K02354]
* FZD8 (110578691): LOW QUALITY PROTEIN: frizzled-8 [K02375]
* FZD5 (110592244): frizzled-5 [K02375]
* FZD6 (110578752): frizzled-6 isoform X1 [K02376]
* FZD10 (110588325): frizzled-10 [K02842]
* FZD9 (110589803): frizzled-9 [K02842]
* LRP6 (110580851): low-density lipoprotein receptor-related protein 6 [K03068]
* LRP5 (110576209): low-density lipoprotein receptor-related protein 5 [K03068]
* DVL1 (110575099): LOW QUALITY PROTEIN: segment polarity protein dishevelled homolog DVL-1 [K02353]
* DVL3 (110582453): segment polarity protein dishevelled homolog DVL-3 isoform X1 [K02353]
* DVL2 (110584453): segment polarity protein dishevelled homolog DVL-2 isoform X1 [K02353]
* 123325104: proto-oncogene FRAT1-like [K03069]
* GSK3B (110582720): glycogen synthase kinase-3 beta isoform X1 [K03083; EC 2.7.11.26]
* AXIN1 (110587966): axin-1 isoform X1 [K02157]
* AXIN2 (110570475): axin-2 isoform X1 [K04385]
* APC (110590627): adenomatous polyposis coli protein isoform X1 [K02085]
* APC2 (110593901): adenomatous polyposis coli protein 2 isoform X1 [K02085]
* CTNNB1 (110569652): catenin beta-1 [K02105]
* CSNK1A1 (110590044): casein kinase I isoform X4 [K08957; EC 2.7.11.1]
* TCF7 (110590995): transcription factor 7 isoform X1 [K02620]
* TCF7L1 (110587588): transcription factor 7-like 1 [K04490]
* TCF7L2 (110589494): transcription factor 7-like 2 isoform X1 [K04491]
* LEF1 (110575521): lymphoid enhancer-binding factor 1 isoform X1 [K04492]
* TP53 (110584444): cellular tumor antigen p53 [K04451]
* GADD45G (110584301): growth arrest and DNA damage-inducible protein GADD45 gamma isoform X1 [K04402]
* GADD45A (110571814): growth arrest and DNA damage-inducible protein GADD45 alpha isoform X1 [K04402]
* GADD45B (110593844): growth arrest and DNA damage-inducible protein GADD45 beta isoform X2 [K04402]
* BAX (110572854): apoptosis regulator BAX isoform X3 [K02159]
* BAK1 (110575593): bcl-2 homologous antagonist/killer [K14021]
* DDB2 (110575769): DNA damage-binding protein 2 isoform X1 [K10140]
* POLK (110587463): DNA polymerase kappa isoform X1 [K03511; EC 2.7.7.7]
* CDK4 (110577858): cyclin-dependent kinase 4 [K02089; EC 2.7.11.22]
* CDK6 (110579972): cyclin-dependent kinase 6 [K02091; EC 2.7.11.22]
* RB1 (110579773): retinoblastoma-associated protein [K06618]
* E2F1 (110579642): LOW QUALITY PROTEIN: transcription factor E2F1 [K17454]
* E2F2 (110574749): transcription factor E2F2 [K09389]
* E2F3 (110586656): transcription factor E2F3 isoform X1 [K06620]
* BRCA1 (110573207): breast cancer type 1 susceptibility protein isoform X1 [K10605; EC 2.3.2.27]
* BRCA2 (110570289): breast cancer type 2 susceptibility protein [K08775]

## Compounds on the reference map, across all species
Progesterone; Estradiol-17beta; Phosphatidylinositol-3,4,5-trisphosphate

## Related pathways
* Homologous recombination; MAPK signaling pathway; Cell cycle; p53 signaling pathway; PI3K-Akt signaling pathway; Wnt signaling pathway; Notch signaling pathway; Estrogen signaling pathway
